MapMan bin: Amino acid metabolism > biosynthesis > glutamate family > glutamate-derived amino acids > arginine > argininosuccinate lyase
Species: Selaginella moellendorffii
Database: MapMan bin assignment (PLAZA 5.0)
Identifier: 4.1.1.1.2.4
Parent bin: Amino acid metabolism > biosynthesis > glutamate family > glutamate-derived amino acids > arginine

Genes assigned to this bin (1):
- SMO143G0205
